Pathway: MicroRNAs in cancer - Callithrix jacchus (white-tufted-ear marmoset)
KEGG pathway cjc05206
Organism: Callithrix jacchus (white-tufted-ear marmoset) (Eukaryotes > Animals > Mammals > Primates)
Projected from a reference pathway through KEGG orthologs, so not all of it need apply to this organism.
Class: Human Diseases > Cancer: overview

MicroRNA (miRNA) is a cluster of small non-encoding RNA molecules of 21 - 23 nucleotides in length, which controls gene expression post-transcriptionally either via the degradation of target mRNAs or the inhibition of protein translation. Using high-throughput profiling, dysregulation of miRNAs has been widely observed in different stages of cancer. The upregulation (overexpression) of specific miRNAs could lead to the repression of tumor suppressor gene expression, and conversely the downregulation of specific miRNAs could result in an increase of oncogene expression; both these situations induce subsequent malignant effects on cell proliferation, differentiation, and apoptosis that lead to tumor growth and progress. The miRNA signatures of cancer observed in various studies differ significantly. These inconsistencies occur due to the differences in the study populations and methodologies used. This pathway map shows the summarized results from various studies in 9 cancers, each of which is presented in a review article.

## Genes
* PTEN (100393460): phosphatidylinositol 3,4,5-trisphosphate 3-phosphatase and dual-specificity protein phosphatase PTEN [K01110; EC 3.1.3.16, 3.1.3.48, 3.1.3.67]
* CDKN1B (100387508): cyclin-dependent kinase inhibitor 1B [K06624]
* TIMP3 (100410397): metalloproteinase inhibitor 3 [K16866]
* KRAS (118144179): GTPase KRas isoform X2 [K07827]
* CDK6 (100385604): cyclin-dependent kinase 6 isoform X1 [K02091; EC 2.7.11.22]
* CDC25A (100408832): M-phase inducer phosphatase 1 isoform X1 [K06645; EC 3.1.3.48]
* CDC25B (100395201): M-phase inducer phosphatase 2 isoform X1 [K05866; EC 3.1.3.48]
* CDC25C (100387914): M-phase inducer phosphatase 3 isoform X1 [K05867; EC 3.1.3.48]
* HMGA2 (100403708): high mobility group protein HMGI-C isoform X1 [K09283]
* CCND1 (103796419): G1/S-specific cyclin-D1 [K04503]
* CCND2 (100390172): G1/S-specific cyclin-D2 [K10151]
* CCNE1 (100396520): G1/S-specific cyclin-E1 isoform X1 [K06626]
* CCNE2 (100403750): G1/S-specific cyclin-E2 isoform X1 [K06626]
* CRKL (100390206): crk-like protein [K04438]
* CRK (100399916): adapter molecule crk isoform X1 [K04438]
* HDAC5 (100400747): histone deacetylase 5 isoform X1 [K11406; EC 3.5.1.98]
* HDAC4 (100386059): histone deacetylase 4 isoform X1 [K11406; EC 3.5.1.98]
* FOXP1 (100394913): forkhead box protein P1 isoform X5 [K23582]
* PIM1 (100391311): serine/threonine-protein kinase pim-1 [K04702; EC 2.7.11.1]
* MET (100408551): hepatocyte growth factor receptor [K05099; EC 2.7.10.1]
* 100390655: LOW QUALITY PROTEIN: DNA (cytosine-5)-methyltransferase 3A-like [K17398; EC 2.1.1.37]
* DNMT3A (100413373): DNA (cytosine-5)-methyltransferase 3A isoform X1 [K17398; EC 2.1.1.37]
* DNMT3B (100412936): DNA (cytosine-5)-methyltransferase 3B isoform X6 [K17399; EC 2.1.1.37]
* MCL1 (100406790): induced myeloid leukemia cell differentiation protein Mcl-1 [K02539]
* EGFR (100412158): epidermal growth factor receptor isoform X1 [K04361; EC 2.7.10.1]
* VEGFA (100389629): vascular endothelial growth factor A isoform X1 [K05448]
* ZEB1 (100386906): zinc finger E-box-binding homeobox 1 isoform X1 [K09299]
* TGFB2 (100390586): transforming growth factor beta-2 proprotein isoform X2 [K13376]
* EZR (100404022): ezrin isoform X2 [K08007]
* KIAA1586 (100415118): LOW QUALITY PROTEIN: ezrin [K08007]
* PDCD4 (100413000): LOW QUALITY PROTEIN: programmed cell death protein 4 [K16865]
* EP300 (100395278): histone acetyltransferase p300 [K04498; EC 2.3.1.48]
* CREBBP (100405037): CREB-binding protein isoform X1 [K04498; EC 2.3.1.48]
* TPM1 (100393554): tropomyosin alpha-1 chain isoform X1 [K10373]
* SPRY2 (100409423): protein sprouty homolog 2 [K17383]
* BCL2 (100408947): apoptosis regulator Bcl-2 [K02161]
* SERPINB5 (100409665): serpin B5 [K10139]
* ST14 (100411816): suppressor of tumorigenicity 14 protein [K08670; EC 3.4.21.109]
* CYP1B1 (100395270): cytochrome P450 1B1 isoform X1 [K07410; EC 1.14.14.1]
* MTOR (100406608): serine/threonine-protein kinase mTOR [K07203; EC 2.7.11.1]
* RPTOR (100413313): regulatory-associated protein of mTOR isoform X1 [K07204]
* CYP24A1 (100393283): 1,25-dihydroxyvitamin D(3) 24-hydroxylase, mitochondrial [K07436; EC 1.14.15.16]
* ERBB2 (100391332): receptor tyrosine-protein kinase erbB-2 isoform X1 [K05083; EC 2.7.10.1]
* ERBB3 (100409758): receptor tyrosine-protein kinase erbB-3 [K05084; EC 2.7.10.1]
* ABL1 (100398414): tyrosine-protein kinase ABL1 isoform X1 [K06619; EC 2.7.10.2]
* TP63 (100386953): tumor protein 63 isoform X5 [K10149]
* ZEB2 (100398476): zinc finger E-box-binding homeobox 2 isoform X7 [K23560]
* FSCN1 (100385514): fascin [K23551]
* RASSF1 (100407858): ras association domain-containing protein 1 isoform X1 [K09850]
* HOXD10 (100408283): homeobox protein Hox-D10 [K09295]
* DDIT4 (100397684): DNA damage-inducible transcript 4 protein [K08270]
* BMF (100388482): bcl-2-modifying factor isoform X1 [K17460]
* PAK4 (100394713): serine/threonine-protein kinase PAK 4 isoform X1 [K05734; EC 2.7.11.1]
* MMP9 (100415095): matrix metalloproteinase-9 [K01403; EC 3.4.24.35]
* SLC7A1 (100407198): high affinity cationic amino acid transporter 1 [K13863]
* CCNG1 (100406045): cyclin-G1 [K10145]
* HMOX1 (100414343): heme oxygenase 1 [K00510; EC 1.14.14.18]
* STMN1 (100401759): stathmin isoform X2 [K04381]
* 100404965: stathmin 1 [K04381]
* 103793637: stathmin 1 [K04381]
* STAT3 (100389282): signal transducer and activator of transcription 3 isoform X1 [K04692]
* MYC (100407754): myc proto-oncogene protein [K04377]
* CASP3 (100387570): caspase-3 isoform X2 [K02187; EC 3.4.22.56]
* HRAS (100406017): GTPase HRas [K02833]
* NRAS (100414782): GTPase NRas isoform X2 [K07828]
* 108591807: GTPase NRas-like [K07828]
* DNMT1 (100401356): DNA (cytosine-5)-methyltransferase 1 isoform X1 [K00558; EC 2.1.1.37]
* APC2 (100397972): adenomatous polyposis coli protein 2 isoform X2 [K02085]
* APC (100385653): adenomatous polyposis coli protein isoform X1 [K02085]
* IRS1 (100387742): insulin receptor substrate 1 [K16172]
* PIK3R2 (100406689): phosphatidylinositol 3-kinase regulatory subunit beta [K02649]
* PIK3R1 (100392639): phosphatidylinositol 3-kinase regulatory subunit alpha isoform X2 [K02649]
* PIK3R3 (100414659): phosphatidylinositol 3-kinase regulatory subunit gamma isoform X2 [K02649]
* MAPK7 (100400023): mitogen-activated protein kinase 7 [K04464; EC 2.7.11.24]
* PIK3CA (100403494): phosphatidylinositol 4,5-bisphosphate 3-kinase catalytic subunit alpha isoform [K00922; EC 2.7.1.153]
* PIK3CB (100391655): phosphatidylinositol 4,5-bisphosphate 3-kinase catalytic subunit beta isoform isoform X2 [K00922; EC 2.7.1.153]
* PIK3CD (100398849): phosphatidylinositol 4,5-bisphosphate 3-kinase catalytic subunit delta isoform isoform X1 [K00922; EC 2.7.1.153]
* HNRNPK (100390554): heterogeneous nuclear ribonucleoprotein K isoform X1 [K12886]
* RECK (100413494): reversion-inducing cysteine-rich protein with Kazal motifs isoform X1 [K17461]
* E2F3 (100390235): transcription factor E2F3 isoform X4 [K06620]
* IRS2 (100404822): insulin receptor substrate 2 [K07187]
* NOTCH1 (103795708): neurogenic locus notch homolog protein 1 isoform X1 [K02599]
* NOTCH2 (100393852): neurogenic locus notch homolog protein 2 isoform X1 [K20994]
* NOTCH3 (100408994): neurogenic locus notch homolog protein 3 isoform X1 [K20995]
* NOTCH4 (108587674): neurogenic locus notch homolog protein 4 isoform X4 [K20996]
* BMI1 (100386061): polycomb complex protein BMI-1 [K11459]
* MMP16 (100403505): matrix metalloproteinase-16 isoform X1 [K07996; EC 3.4.24.-]
* ATM (100402387): serine-protein kinase ATM isoform X1 [K04728; EC 2.7.11.1]
* SOCS1 (100402275): suppressor of cytokine signaling 1 [K04694]
* CD44 (100390910): CD44 antigen isoform X17 [K06256]
* DICER1 (100398032): endoribonuclease Dicer isoform X1 [K11592; EC 3.1.26.-]
* FZD3 (100396334): frizzled-3 isoform X1 [K02329]
* ITGA5 (100386674): integrin alpha-5 [K06484]
* RDX (100405284): radixin isoform X1 [K05762]
* RHOA (100393236): transforming protein RhoA [K04513]
* 100404129: transforming protein RhoA-like [K04513]
* PLAU (100411934): urokinase-type plasminogen activator [K01348; EC 3.4.21.73]
* BAK1 (100387945): bcl-2 homologous antagonist/killer [K14021]
* ZFPM2 (100385410): zinc finger protein ZFPM2 isoform X1 [K17442]
* ITGB3 (100386042): integrin beta-3 isoform X1 [K06493]
* UBE2I (100407836): SUMO-conjugating enzyme UBC9 [K10577]
* SOX4 (100388067): transcription factor SOX-4 [K23581]
* TNC (100414580): tenascin isoform X1 [K06252]
* TNR (100395051): tenascin-R isoform X1 [K06252]
* TNN (100395776): tenascin-N [K06252]
* TNXB (100396269): tenascin-X isoform X1 [K06252]
* ABCB1 (100398256): ATP-dependent translocase ABCB1 [K05658; EC 7.6.2.2]
* ABCC1 (100391747): multidrug resistance-associated protein 1 isoform X1 [K05665; EC 7.6.2.3]
* BRCA1 (100388186): breast cancer type 1 susceptibility protein isoform X1 [K10605; EC 2.3.2.27]
* CDKN1A (100894215): cyclin-dependent kinase inhibitor 1 [K06625]
* EFNA3 (100394813): ephrin-A3 isoform X1 [K05462]
* EFNA4 (100395416): ephrin-A4 isoform X2 [K05462]
* EFNA1 (100395773): ephrin-A1 [K05462]
* EFNA2 (100396146): ephrin-A2 [K05462]
* EFNA5 (100388282): ephrin-A5 isoform X1 [K05462]
* THBS1 (100390178): thrombospondin-1 [K16857]
* IGF2BP1 (100395821): insulin-like growth factor 2 mRNA-binding protein 1 isoform X1 [K17391]
* TRIM71 (100396005): E3 ubiquitin-protein ligase TRIM71 [K12035; EC 2.3.2.27]
* NFKB1 (100415321): nuclear factor NF-kappa-B p105 subunit isoform X1 [K02580]
* IKBKB (100393096): inhibitor of nuclear factor kappa-B kinase subunit beta isoform X2 [K07209; EC 2.7.11.10]
* PTGS2 (100407639): prostaglandin G/H synthase 2 [K11987; EC 1.14.99.1]
* MAPK1 (100400700): mitogen-activated protein kinase 1 [K04371; EC 2.7.11.24]
* MAPK3 (100404815): mitogen-activated protein kinase 3 [K04371; EC 2.7.11.24]
* PRKCA (100391814): protein kinase C alpha type [K02677; EC 2.7.11.13]
* PRKCB (100410136): protein kinase C beta type isoform X1 [K19662; EC 2.7.11.13]
* PRKCG (100404028): protein kinase C gamma type isoform X1 [K19663; EC 2.7.11.13]
* GRB2 (100395682): growth factor receptor-bound protein 2 [K04364]
* FGFR3 (100409938): fibroblast growth factor receptor 3 isoform X1 [K05094; EC 2.7.10.1]
* RPS6KA5 (100411926): ribosomal protein S6 kinase alpha-5 isoform X1 [K04445; EC 2.7.11.1]
* TP53 (100415710): cellular tumor antigen p53 isoform X1 [K04451]
* MDM2 (100415620): E3 ubiquitin-protein ligase Mdm2 isoform X1 [K06643; EC 2.3.2.27]
* LOC100396301 (100396301): E3 ubiquitin-protein ligase Mdm2-like isoform X1 [K06643; EC 2.3.2.27]
* MDM4 (100401846): protein Mdm4 isoform X6 [K10127]
* PDGFRA (100412331): platelet-derived growth factor receptor alpha precursor [K04363; EC 2.7.10.1]
* PLCG1 (100397497): 1-phosphatidylinositol 4,5-bisphosphate phosphodiesterase gamma-1 [K01116; EC 3.1.4.11]
* PLCG2 (100390347): 1-phosphatidylinositol 4,5-bisphosphate phosphodiesterase gamma-2 [K05859; EC 3.1.4.11]
* RAF1 (100415300): RAF proto-oncogene serine/threonine-protein kinase isoform X1 [K04366; EC 2.7.11.1]
* MAP2K1 (100387394): dual specificity mitogen-activated protein kinase kinase 1 isoform X1 [K04368; EC 2.7.12.2]
* MAP2K2 (100393991): dual specificity mitogen-activated protein kinase kinase 2 [K04369; EC 2.7.12.2]
* SOS1 (100414931): son of sevenless homolog 1 isoform X1 [K03099]
* SOS2 (100410124): son of sevenless homolog 2 isoform X1 [K03099]
* SHC1 (100390337): SHC-transforming protein 1 isoform X5 [K06279]
* PDGFA (100412906): platelet-derived growth factor subunit A isoform X4 [K04359]
* SHC4 (100392220): SHC-transforming protein 4 [K17449]
* PDGFB (100388628): platelet-derived growth factor subunit B isoform X1 [K17386]
* PDGFRB (100389852): platelet-derived growth factor receptor beta [K05089; EC 2.7.10.1]
* CDKN2A (100394189): cyclin-dependent kinase inhibitor 2A isoform X1 [K06621]
* E2F1 (100414261): transcription factor E2F1 [K17454]
* E2F2 (100414776): transcription factor E2F2 [K09389]
* BCL2L11 (100399968): bcl-2-like protein 11 isoform X16 [K16341]
* MARCKS (100400860): myristoylated alanine-rich C-kinase substrate [K12561]
* BMPR2 (100402963): bone morphogenetic protein receptor type-2 [K04671; EC 2.7.11.30]
* HDAC2 (100402327): LOW QUALITY PROTEIN: histone deacetylase 2 [K06067; EC 3.5.1.98]
* HDAC1 (100399690): histone deacetylase 1 isoform X2 [K06067; EC 3.5.1.98]
* 100401228: LOW QUALITY PROTEIN: histone deacetylase 1-like [K06067; EC 3.5.1.98]
* EZH2 (100394758): histone-lysine N-methyltransferase EZH2 isoform X1 [K11430; EC 2.1.1.356]
* GLS (100395945): glutaminase kidney isoform, mitochondrial isoform X1 [K01425; EC 3.5.1.2]
* GLS2 (100385124): glutaminase liver isoform, mitochondrial isoform X1 [K01425; EC 3.5.1.2]
* SIRT1 (100395149): NAD-dependent protein deacetylase sirtuin-1 isoform X1 [K11411; EC 2.3.1.286]
* WNT3A (100385309): protein Wnt-3a [K00312]
* WNT3 (100398579): proto-oncogene Wnt-3 [K00312]
* CDCA5 (100409415): sororin isoform X3 [K17390]
* KIF23 (100403456): kinesin-like protein KIF23 isoform X1 [K17387]
* ROCK1 (100394652): rho-associated protein kinase 1 isoform X1 [K04514; EC 2.7.11.39]
* PRKCE (100388620): protein kinase C epsilon type isoform X1 [K18050; EC 2.7.11.13]
* SLC45A3 (100412806): solute carrier family 45 member 3 [K15379]
* VIM (100408168): vimentin [K07606]

## Related pathways
* Colorectal cancer; Glioma; Prostate cancer; Bladder cancer; Small cell lung cancer; Non-small cell lung cancer
